Organism: Kineobactrum sediminis. Proteins placed by automatic annotation (unreviewed entries).

Member: glucose-1-phosphate adenylyltransferase (EC 2.7.7.27). Genes: glgC (CWI75_09760, A0A2N5Y394), glgC (CWI75_01580, A0A2N5Y6P9)
  alpha-D-glucose 1-phosphate + ATP + H(+) = ADP-alpha-D-glucose + diphosphate [RHEA:12120]
Other members. Genes: glgB (CWI75_01595, A0A2N5Y6S8)

Pathway: glycogen biosynthesis (glycan biosynthesis) in Kineobactrum sediminis.
